A KEGG organism pathway
Organism: Marinobacter salinisoli (Prokaryotes > Bacteria > other Gammaproteobacteria > Marinobacter)
Projected from a reference pathway through KEGG orthologs, so not all of it need apply to this organism.

Reaction sequence 1
1. L-Serine <=> O-Acetyl-L-serine. L-Serine + Acetyl-CoA <=> O-Acetyl-L-serine + CoA (R00586, EC 2.3.1.30). Catalysed by serine O-acetyltransferase: cysE (LPB19_12950).
2. O-Acetyl-L-serine + Hydrogen sulfide => L-Cysteine. O-Acetyl-L-serine + Hydrogen sulfide <=> L-Cysteine + Acetate (R00897, EC 2.5.1.47). Catalysed by cysteine synthase: cysK (LPB19_02820), LPB19_03450.

Reaction sequence 2 (genes listed for only part of it)
1. L-Methionine => S-Adenosyl-L-methionine. Orthophosphate + Diphosphate + S-Adenosyl-L-methionine <=> ATP + L-Methionine + H2O (R00177, EC 2.5.1.6). Catalysed by S-adenosylmethionine synthetase: LPB19_00190.
2. S-Adenosyl-L-methionine => S-Adenosylmethioninamine. S-Adenosyl-L-methionine + H+ <=> S-Adenosylmethioninamine + CO2 (R00178, EC 4.1.1.50). Catalysed by S-adenosylmethionine decarboxylase: speD (LPB19_02120).
3. S-Adenosylmethioninamine => 5'-Methylthioadenosine. S-Adenosylmethioninamine + Putrescine <=> 5'-Methylthioadenosine + Spermidine (R01920, EC 2.5.1.16). Catalysed by spermidine synthase: speE (LPB19_05725).
4. 5'-Methylthioadenosine => 5-Methylthio-D-ribose. Reaction R01401. No gene is listed for this step.
5. 5-Methylthio-D-ribose => S-Methyl-5-thio-D-ribose 1-phosphate. Reaction R04143. No gene is listed for this step.
  Alternative to steps 4-5: 5'-Methylthioadenosine => S-Methyl-5-thio-D-ribose 1-phosphate. 5'-Methylthioadenosine + Orthophosphate <=> Adenine + S-Methyl-5-thio-D-ribose 1-phosphate (R01402, EC 2.4.2.28). Catalysed by purine-nucleoside/S-methyl-5'-thioadenosine phosphorylase / adenosine deaminase: pgeF (LPB19_07035).
6. S-Methyl-5-thio-D-ribose 1-phosphate <=> S-Methyl-5-thio-D-ribulose 1-phosphate (R04420, EC 5.3.1.23). Catalysed by methylthioribose-1-phosphate isomerase: mtnA (LPB19_14035).
7. S-Methyl-5-thio-D-ribulose 1-phosphate => 2,3-Diketo-5-methylthiopentyl-1-phosphate. S-Methyl-5-thio-D-ribulose 1-phosphate <=> 2,3-Diketo-5-methylthiopentyl-1-phosphate + H2O (R07392, EC 4.2.1.109). Catalysed by methylthioribulose-1-phosphate dehydratase: LPB19_13865.
8. 2,3-Diketo-5-methylthiopentyl-1-phosphate => 2-Hydroxy-3-keto-5-methylthiopentenyl-1-phosphate. Reaction R07393. No gene is listed for this step.
9. 2-Hydroxy-3-keto-5-methylthiopentenyl-1-phosphate => 1,2-Dihydroxy-5-(methylthio)pent-1-en-3-one. Reaction R07394. No gene is listed for this step.
  Alternative to steps 8-9: 2,3-Diketo-5-methylthiopentyl-1-phosphate => 1,2-Dihydroxy-5-(methylthio)pent-1-en-3-one. 2,3-Diketo-5-methylthiopentyl-1-phosphate + H2O <=> 1,2-Dihydroxy-5-(methylthio)pent-1-en-3-one + Orthophosphate (R07395, EC 3.1.3.77). Catalysed by enolase-phosphatase E1: mtnC (LPB19_13855).
10. 1,2-Dihydroxy-5-(methylthio)pent-1-en-3-one => 4-Methylthio-2-oxobutanoic acid. 1,2-Dihydroxy-5-(methylthio)pent-1-en-3-one + Oxygen <=> 4-Methylthio-2-oxobutanoic acid + Formate (R07364, EC 1.13.11.54). Catalysed by 1,2-dihydroxy-3-keto-5-methylthiopentene dioxygenase: LPB19_13860.
11. 4-Methylthio-2-oxobutanoic acid => L-Methionine. Reaction R07396 or R12507. No gene is listed for this step.

Reaction sequence 3 (genes listed for only part of it)
1. L-Aspartate => 4-Phospho-L-aspartate. ATP + L-Aspartate <=> ADP + 4-Phospho-L-aspartate (R00480, EC 2.7.2.4). Catalysed by aspartate kinase: LPB19_04565, LPB19_13575.
2. 4-Phospho-L-aspartate => L-Aspartate 4-semialdehyde. L-Aspartate 4-semialdehyde + Orthophosphate + NADP+ <=> 4-Phospho-L-aspartate + NADPH + H+ (R02291, EC 1.2.1.11). Catalysed by aspartate-semialdehyde dehydrogenase: asd (LPB19_11120).
3. L-Aspartate 4-semialdehyde <=> L-Homoserine. L-Homoserine + NAD+ <=> L-Aspartate 4-semialdehyde + NADH + H+ (R01773, EC 1.1.1.3). Catalysed by homoserine dehydrogenase: LPB19_07910. Alternatively: L-Homoserine + NADP+ <=> L-Aspartate 4-semialdehyde + NADPH + H+ (R01775, EC 1.1.1.3). Catalysed by homoserine dehydrogenase: LPB19_07910.
4. L-Homoserine <=> O-Succinyl-L-homoserine. Succinyl-CoA + L-Homoserine <=> CoA + O-Succinyl-L-homoserine (R01777, EC 2.3.1.46). Catalysed by homoserine O-acetyltransferase/O-succinyltransferase: LPB19_05785.
5. O-Succinyl-L-homoserine => L-Cystathionine. Reaction R03260. No gene is listed for this step.
6. From the product of step 3: L-Homoserine => O-Phospho-L-homoserine. Reaction R01771. No gene is listed for this step.
7. O-Phospho-L-homoserine => L-Cystathionine. Reaction R13363. No gene is listed for this step.
8. L-Cystathionine => L-Homocysteine. L-Cystathionine + H2O <=> L-Homocysteine + Ammonia + Pyruvate (R01286, EC 4.4.1.13). Catalysed by cysteine-S-conjugate beta-lyase: LPB19_03235.
9. L-Homocysteine => L-Methionine. 5-Methyltetrahydrofolate + L-Homocysteine <=> Tetrahydrofolate + L-Methionine (R00946, EC 2.1.1.13). Catalysed by 5-methyltetrahydrofolate--homocysteine methyltransferase: metH (LPB19_11300).

Further reactions
  S-Adenosyl-L-homocysteine => L-Homocysteine. S-Adenosyl-L-homocysteine + H2O <=> Adenosine + L-Homocysteine (R00192, EC 3.13.2.1). Catalysed by adenosylhomocysteinase: LPB19_00195.
  Methanethiol => L-Methionine. O-Acetyl-L-homoserine + Methanethiol <=> L-Methionine + Acetate (R00651, EC 2.5.1.49). Catalysed by O-acetylhomoserine (thiol)-lyase: LPB19_07615.
  5'-Methylthioadenosine => 5'-S-Methyl-5'-thioinosine. 5'-Methylthioadenosine + H2O <=> 5'-S-Methyl-5'-thioinosine + Ammonia (R09660, EC 3.5.4.31). Catalysed by 5-methylthioadenosine/S-adenosylhomocysteine deaminase: LPB19_02725, LPB19_14040.
  5'-S-Methyl-5'-thioinosine => S-Methyl-5-thio-D-ribose 1-phosphate. 5'-S-Methyl-5'-thioinosine + Orthophosphate <=> Hypoxanthine + S-Methyl-5-thio-D-ribose 1-phosphate (R09668, EC 2.4.2.44). Catalysed by 5'-methylthioinosine phosphorylase: LPB19_14370.
  1,2-Dihydroxy-5-(methylthio)pent-1-en-3-one => 3-(Methylthio)propanoate. 1,2-Dihydroxy-5-(methylthio)pent-1-en-3-one + Oxygen <=> 3-(Methylthio)propanoate + Formate + CO (R07363, EC 1.13.11.53). Catalysed by 1,2-dihydroxy-3-keto-5-methylthiopentene dioxygenase: LPB19_13860.
  S-Inosyl-L-homocysteine => S-Adenosyl-L-homocysteine. S-Adenosyl-L-homocysteine + H2O <=> S-Inosyl-L-homocysteine + Ammonia (R00193, EC 3.5.4.28). Catalysed by 5-methylthioadenosine/S-adenosylhomocysteine deaminase: LPB19_02725, LPB19_14040.
  L-Homoserine => O-Acetyl-L-homoserine. Acetyl-CoA + L-Homoserine <=> CoA + O-Acetyl-L-homoserine (R01776, EC 2.3.1.31). Catalysed by homoserine O-acetyltransferase/O-succinyltransferase: LPB19_05785.
  O-Acetyl-L-homoserine => L-Homocysteine. O-Acetyl-L-homoserine + Hydrogen sulfide <=> L-Homocysteine + Acetate (R01287, EC 2.5.1.49). Catalysed by O-acetylhomoserine (thiol)-lyase: LPB19_07615.
  O-Acetyl-L-homoserine => L-Homocysteine. O-Acetyl-L-homoserine + Thiosulfate + Thioredoxin + H+ <=> L-Homocysteine + Sulfite + Thioredoxin disulfide + Acetate (R02026). Catalysed by O-acetylhomoserine (thiol)-lyase: LPB19_07615.
  2-Oxobutanoate <=> (S)-2-Aminobutanoate. (S)-2-Aminobutanoate + 2-Oxoglutarate <=> 2-Oxobutanoate + L-Glutamate (R10991, EC 2.6.1.42). Catalysed by branched-chain amino acid aminotransferase: LPB19_06585.
  (S)-2-Aminobutanoate => gamma-L-Glutamyl-L-2-aminobutyrate. ATP + L-Glutamate + (S)-2-Aminobutanoate <=> ADP + Orthophosphate + gamma-L-Glutamyl-L-2-aminobutyrate (R10993, EC 6.3.2.2). Catalysed by glutamate---cysteine ligase: LPB19_05440.
  gamma-L-Glutamyl-L-2-aminobutyrate => Ophthalmate. ATP + gamma-L-Glutamyl-L-2-aminobutyrate + Glycine <=> ADP + Orthophosphate + Ophthalmate (R10994, EC 6.3.2.3). Catalysed by glutathione synthase: gshB (LPB19_03010).
  O-Succinyl-L-homoserine => L-Homocysteine. O-Succinyl-L-homoserine + Hydrogen sulfide <=> L-Homocysteine + Succinate (R01288, EC 2.5.1.-). Catalysed by O-succinylhomoserine sulfhydrylase: LPB19_11175.
  L-Cysteine <=> Pyruvate. L-Cysteine + H2O <=> Hydrogen sulfide + Pyruvate + Ammonia (R00782, EC 4.4.1.13). Catalysed by cysteine-S-conjugate beta-lyase: LPB19_03235.
  3-Sulfino-L-alanine => 3-Sulfinylpyruvate. 3-Sulfino-L-alanine + 2-Oxoglutarate <=> 3-Sulfinylpyruvate + L-Glutamate (R02619, EC 2.6.1.1). Catalysed by aspartate aminotransferase: LPB19_01960, LPB19_13305.
  L-Cysteine <=> Mercaptopyruvate. L-Cysteine + 2-Oxoglutarate <=> Mercaptopyruvate + Glutamate (R00896, EC 2.6.1.1). Catalysed by aspartate aminotransferase: LPB19_01960, LPB19_13305.
  L-Cysteate <=> 3-Sulfopyruvate. L-Cysteate + 2-Oxoglutarate <=> 3-Sulfopyruvate + L-Glutamate (R02433, EC 2.6.1.1). Catalysed by aspartate aminotransferase: LPB19_01960, LPB19_13305.
  L-Cysteine <=> D-Cysteine (R00903, EC 5.1.1.10). Catalysed by amino-acid racemase: LPB19_08315.
  L-Cystine => Thiocysteine. L-Cystine + H2O <=> Pyruvate + Ammonia + Thiocysteine (R02408, EC 4.4.1.13). Catalysed by cysteine-S-conjugate beta-lyase: LPB19_03235.
  L-Serine => Dehydroalanine. L-Serine <=> Dehydroalanine + H2O (R00590, EC 4.3.1.17). Catalysed by L-serine dehydratase: LPB19_12030.
  O-Phospho-L-serine <=> 3-Phosphonooxypyruvate. O-Phospho-L-serine + 2-Oxoglutarate <=> 3-Phosphonooxypyruvate + L-Glutamate (R04173, EC 2.6.1.52). Catalysed by phosphoserine aminotransferase: serC (LPB19_13360).
  3-Phosphonooxypyruvate <=> 3-Phospho-D-glycerate. 3-Phospho-D-glycerate + NAD+ <=> 3-Phosphonooxypyruvate + NADH + H+ (R01513, EC 1.1.1.95). Catalysed by D-3-phosphoglycerate dehydrogenase / 2-oxoglutarate reductase: serA (LPB19_15845).
  O-Phospho-L-serine => L-Cysteine. O-Phospho-L-serine + Hydrogen sulfide <=> L-Cysteine + Orthophosphate (R07274, EC 2.5.1.47). Catalysed by cysteine synthase: cysK, LPB19_03450.
  O-Acetyl-L-serine => S-Sulfo-L-cysteine. O-Acetyl-L-serine + Thiosulfate <=> S-Sulfo-L-cysteine + Acetate (R03132, EC 2.5.1.144). Catalysed by S-sulfo-L-cysteine synthase (O-acetyl-L-serine-dependent): cysM (LPB19_08035).

The pathway described above: Cysteine and methionine metabolism - Marinobacter salinisoli
KEGG pathway msan00270
Class: Metabolism > Amino acid metabolism

Modules complete in this genome
  Cysteine biosynthesis, serine => cysteine (M00021)
